Cell wall organisation > hemicellulose > xylan > biosynthesis > xylosyltransferase activities > xylosyltransferase (IRX14)
Solanum tuberosum, MapMan bin assignment (PLAZA 5.0)

Identifier: 21.2.2.1.3.3
Parent bin: Cell wall organisation > hemicellulose > xylan > biosynthesis > xylosyltransferase activities

Genes assigned to this bin (1):
- LOC102581104 (probable beta-1,4-xylosyltransferase IRX14)
